Fcer1a
Organism: Rattus norvegicus (translated from human by orthology)
Identifier: P12371
Protein name: High affinity immunoglobulin epsilon receptor subunit alpha

Regulation collected from pathway and interaction resources:
Itih2 acts on Fcer1a [CellTalkDB, Cellinker, Fantom5, HPRD, Ramilowski2015, iTALK; PMID 10917520]
Signalling regulators without a cited paper, each activates Fcer1a: AABR07065781.1, ENSRNOG00000063341, ENSRNOG00000069940, Ighl7 [KEGG]; Klrg1 [Wang]
Gata1 (Erythroid transcription factor) induces transcription of Fcer1a [ExTRI, NTNU.Curated, Pavlidis2021, SIGNOR, TRRUST, DoRothEA confidence D; PMID 11971001, 24639354]
Spi1 induces transcription of Fcer1a [ExTRI, PAZAR, Pavlidis2021, SIGNOR, TRRUST, DoRothEA confidence A; PMID 11971001, 24639354]
A6HTZ6 represses transcription of Fcer1a [SIGNOR, TRRUST, DoRothEA confidence D; PMID 11971001]
Gata2 (Endothelial transcription factor GATA-2) induces transcription of Fcer1a [ExTRI, NTNU.Curated, PAZAR, Pavlidis2021, TRRUST, DoRothEA confidence A; PMID 24639354]
Usf2 induces transcription of Fcer1a [RegNetwork, TRED, TRRUST, DoRothEA confidence A; PMID 11180124]
Yy1 induces transcription of Fcer1a [SIGNOR, TRRUST, DoRothEA confidence D; PMID 11971001]
Binding partners, no direction known: A0A8I6GIE3 [HINT, HPRD, InnateDB, Wang; PMID 15845448, 8752908]; ENSRNOG00000070986 [DIP, HINT, InnateDB; PMID 10917520, 11531339, 21516097, 34862384]; Fcer1a [HINT, HPRD; PMID 11531339, 15242605]; Lyn [Cui2007, Wang]; Ms4a2 [HPRD, Wang; PMID 1535625]